Coenzyme F0 biosynthesis in Klenkia brasiliensis

Class: Cofactor biosynthesis. Proteins placed by automatic annotation (unreviewed entries).

Member: 5-amino-6-(D-ribitylamino)uracil--L-tyrosine 4-hydroxyphenyl transferase (EC 2.5.1.147); 7,8-didemethyl-8-hydroxy-5-deazariboflavin synthase (EC 4.3.1.32). Genes: SAMN05660324_2608 (A0A1G7UF35)
  5-amino-6-(D-ribitylamino)uracil + L-tyrosine + S-adenosyl-L-methionine = 5-amino-5-(4-hydroxybenzyl)-6-(D-ribitylimino)-5,6-dihydrouracil + 2-iminoacetate + 5'-deoxyadenosine + L-methionine + H(+) [RHEA:55200]
  5-amino-5-(4-hydroxybenzyl)-6-(D-ribitylimino)-5,6-dihydrouracil + S-adenosyl-L-methionine = 7,8-didemethyl-8-hydroxy-5-deazariboflavin + 5'-deoxyadenosine + L-methionine + NH4(+) + H(+) [RHEA:55204]
